RNA biosynthesis > RNA polymerase II-dependent transcription > transcription co-activation > MEDIATOR complex > head module > component MED28
Actinidia chinensis, MapMan bin assignment (PLAZA 5.0)

Identifier: 15.3.4.4.1.9
Parent bin: RNA biosynthesis > RNA polymerase II-dependent transcription > transcription co-activation > MEDIATOR complex > head module

Genes assigned to this bin (2):
- Actinidia07783
- Actinidia21206
